Integrated stress response (ISR) signaling pathway - Ahaetulla prasina (Asian vine snake)
KEGG pathway apri04156
Organism: Ahaetulla prasina (Asian vine snake) (Eukaryotes > Animals > Reptiles > Squamata)
Genes are placed on KEGG's reference pathway by orthology. The organism may not use every step.
Class: Cellular Processes > Cell growth and death

## Genes
* EIF2S1 (131187504): eukaryotic translation initiation factor 2 subunit 1 [K03237]
* EIF2S2 (131194498): eukaryotic translation initiation factor 2 subunit 2 [K03238]
* EIF2B1 (131185690): translation initiation factor eIF-2B subunit alpha isoform X1 [K03239]
* EIF2B5 (131200776): translation initiation factor eIF-2B subunit epsilon [K03240]
* EIF2B3 (131194105): translation initiation factor eIF-2B subunit gamma [K03241]
* EIF2S3 (131199158): translation initiation factor 2 subunit 3 [K03242]
* EIF2B4 (131188948): translation initiation factor eIF-2B subunit delta isoform X1 [K03680]
* EIF2B2 (131187769): translation initiation factor eIF-2B subunit beta isoform X1 [K03754]
* HSPA9 (131197093): molecular chaperone DnaK [K04043]
* HSPD1 (131200754): 60 kDa heat shock protein, mitochondrial [K04077; EC 5.6.1.7]
* HSP90AA1 (131187926): heat shock protein HSP 90-alpha [K04079]
* HSP90AB1 (131201083): heat shock protein HSP 90-beta isoform X1 [K04079]
* ATF4 (131202229): cyclic AMP-dependent transcription factor ATF-4 [K04374]
* DDIT3 (131191478): DNA damage-inducible transcript 3 protein isoform X1 [K04452]
* 131185579: tumor necrosis factor receptor superfamily member 6-like isoform X1 [K04722]
* 131203786: tumor necrosis factor receptor superfamily member 10B-like isoform X1 [K04722]
* PPP1CC (131185560): serine/threonine-protein phosphatase PP1-gamma catalytic subunit isoform X1 [K06269; EC 3.1.3.16]
* PPP1CB (131187764): serine/threonine-protein phosphatase PP1-beta catalytic subunit [K06269; EC 3.1.3.16]
* MTOR (131186985): serine/threonine-protein kinase mTOR isoform X1 [K07203; EC 2.7.11.1]
* RPTOR (131189501): regulatory associated protein of mTOR [K07204]
* CHAC1 (131187624): glutathione-specific gamma-glutamylcyclotransferase 1 [K07232; EC 4.3.2.7]
* CHAC2 (131189107): glutathione-specific gamma-glutamylcyclotransferase 2 [K07232; EC 4.3.2.7]
* MLST8 (131185022): target of rapamycin complex subunit LST8 [K08266]
* DDIT4 (131200891): DNA-damage-inducible transcript 4 [K08270]
* GABARAPL2 (131184443): GABA(A) receptor-associated protein [K08341]
* GABARAPL1 (131190016): GABA(A) receptor-associated protein [K08341]
* GABARAP (131197157): GABA(A) receptor-associated protein [K08341]
* LONP1 (131188178): lon protease homolog, mitochondrial [K08675; EC 3.4.21.53]
* EIF2AK3 (131197308): eukaryotic translation initiation factor 2-alpha kinase 3 isoform X1 [K08860; EC 2.7.11.1]
* ATF3 (131189276): cyclic AMP-dependent transcription factor ATF-3 isoform X1 [K09032]
* ATF5 (131197173): cyclic AMP-dependent transcription factor ATF-5 [K09044]
* HSPA5 (131186232): endoplasmic reticulum chaperone BiP [K09490; EC 5.6.1.10]
* PMAIP1 (131190746): phorbol-12-myristate-13-acetate-induced protein 1 [K10131]
* 131185416: telomere length regulation protein TEL2 homolog isoform X1 [K11137]
* AKT1S1 (131197295): proline-rich AKT1 substrate 1 [K16184]
* EIF2AK1 (131185237): eukaryotic translation initiation factor 2-alpha kinase 1 isoform X1 [K16194; EC 2.7.11.1]
* EIF2AK2 (131188848): interferon-induced, double-stranded RNA-activated protein kinase [K16195; EC 2.7.11.1]
* EIF2AK4 (131187656): eIF-2-alpha kinase GCN2 isoform X1 [K16196; EC 2.7.11.1]
* TRIB3 (131194064): tribbles homolog 3 [K19518]
* GRB10 (131196783): growth factor receptor-bound protein 10 [K20064]
* 131193889: DEP domain-containing mTOR-interacting protein [K20402]
* DEPTOR (131196416): DEP domain-containing mTOR-interacting protein [K20402]
* TTI1 (131195349): TELO2-interacting protein 1 homolog isoform X1 [K20403]
* FGF21 (131198086): fibroblast growth factor 21 [K22429]
* CHCHD2 (131188871): coiled-coil-helix-coiled-coil-helix domain-containing protein 2 [K22758]
* CHCHD10 (131185792): coiled-coil-helix-coiled-coil-helix domain-containing protein 10 [K22759]
* OMA1 (131193917): metalloendopeptidase OMA1, mitochondrial [K23010; EC 3.4.24.-]
